# Sulfur metabolism - Polynucleobacter duraquae
KEGG pathway pdq00920
Organism: Polynucleobacter duraquae (Prokaryotes > Bacteria > Betaproteobacteria > Polynucleobacter)
Genes are placed on KEGG's reference pathway by orthology. The organism may not use every step.
Class: Metabolism > Energy metabolism

Dimethylsulfoniopropionate (DMSP) degradation, demethylation pathway, DMSP => methanethiol (module M00990, partly present):
(1) S,S-Dimethyl-beta-propiothetin => 3-(Methylthio)propanoate. Reaction R10333. No gene is listed for this step.
(2) 3-(Methylthio)propanoate => 3-(Methylthio)propanoyl-CoA. ATP + 3-(Methylthio)propanoate + CoA <=> AMP + Diphosphate + 3-(Methylthio)propanoyl-CoA (R10820, EC 6.2.1.44). Catalysed by 3-(methylthio)propionyl---CoA ligase: CL55_00015660.
(3) 3-(Methylthio)propanoyl-CoA => 3-(Methylthio)acryloyl-CoA. 3-(Methylthio)propanoyl-CoA + Acceptor <=> 3-(Methylthio)acryloyl-CoA + Reduced acceptor (R11130, EC 1.3.99.41). Catalysed by 3-(methylsulfanyl)propanoyl-CoA dehydrogenase: CL55_00015630.
(4) 3-(Methylthio)acryloyl-CoA => Methanethiol + Acetaldehyde. Reaction R10936. No gene is listed for this step.

Further reactions:
  Sulfite <=> Hydrogen sulfide. Hydrogen sulfide + 3 NADP+ + 3 H2O <=> Sulfite + 3 NADPH + 3 H+ (R00858, EC 1.8.1.2). Catalysed by sulfite reductase (NADPH) hemoprotein beta-component: CL55_00003530.
  L-Serine => O-Acetyl-L-serine. L-Serine + Acetyl-CoA <=> O-Acetyl-L-serine + CoA (R00586, EC 2.3.1.30). Catalysed by serine O-acetyltransferase: CL55_00009690.
  Thiosulfate => Sulfate. Thiosulfate + 5 H2O + 8 Ferricytochrome c <=> 2 Sulfate + 8 Ferrocytochrome c + 10 H+ (R10151). Catalysed by L-cysteine S-thiosulfotransferase: CL55_00006900, CL55_00010930; L-cysteine S-thiosulfotransferase: CL55_00006870, CL55_00010920; S-sulfosulfanyl-L-cysteine sulfohydrolase: CL55_00010910; sulfane dehydrogenase subunit SoxC: CL55_00010970; sulfur-oxidizing protein SoxY: CL55_00006880, CL55_00010950; sulfur-oxidizing protein SoxZ: CL55_00006890, CL55_00010940; S-disulfanyl-L-cysteine oxidoreductase SoxD: CL55_00010960.
  Hydrogen sulfide => Sulfur. Hydrogen sulfide + 2 Ferricytochrome c <=> Sulfur + 2 Ferrocytochrome c + 2 H+ (R09499, EC 1.8.2.3). Catalysed by sulfide dehydrogenase [flavocytochrome c] flavoprotein chain: CL55_00006360; cytochrome subunit of sulfide dehydrogenase: CL55_00006370.
  O-Succinyl-L-homoserine + Hydrogen sulfide => Succinate + L-Homocysteine. O-Succinyl-L-homoserine + Hydrogen sulfide <=> L-Homocysteine + Succinate (R01288, EC 2.5.1.-). Catalysed by O-succinylhomoserine sulfhydrylase: CL55_00011030.
  Thiosulfate => Sulfite. Thiosulfate + Cyanide ion <=> Sulfite + Thiocyanate (R01931, EC 2.8.1.1). Catalysed by thiosulfate/3-mercaptopyruvate sulfurtransferase: CL55_00017030.
  L-Homoserine => O-Succinyl-L-homoserine. Succinyl-CoA + L-Homoserine <=> CoA + O-Succinyl-L-homoserine (R01777, EC 2.3.1.46). Catalysed by homoserine O-acetyltransferase/O-succinyltransferase: CL55_00019960.

Modules complete in this genome:
  Sulfur oxidation, SOX system, thiosulfate => sulfate (M00595)
  Sulfide oxidation, sulfide => sulfur (M00985)
